A KEGG organism pathway
Organism: Bipolaris oryzae (Eukaryotes > Fungi > Ascomycetes > Dothideomycetes)
Genes are placed on KEGG's reference pathway by orthology. The organism may not use every step.

[Interactions and regulation (reference wiring, genes placed by orthology)]
- 4-Aminobutanoate is linked to COCMIDRAFT_86443 [SLC6A1] (relation type not given).
- 4-Aminobutanoate is linked to COCMIDRAFT_24835 [SLC32A] (relation type not given).
- Glycine is linked to COCMIDRAFT_24835 [SLC32A] (relation type not given).

[Genes]
- COCMIDRAFT_37135: hypothetical protein [K04345; EC 2.7.11.11]
- COCMIDRAFT_88178: hypothetical protein [K04345; EC 2.7.11.11]
- COCMIDRAFT_103618: hypothetical protein [K04630]
- COCMIDRAFT_37190: hypothetical protein [K04630]
- COCMIDRAFT_83277: hypothetical protein [K04630]
- COCMIDRAFT_27000: hypothetical protein [K04536]
- COCMIDRAFT_86443: hypothetical protein [K05034]
- COCMIDRAFT_24835: hypothetical protein [K15015]
- COCMIDRAFT_106959: hypothetical protein [K01049; EC 3.1.1.7]
- COCMIDRAFT_21409: hypothetical protein [K01049; EC 3.1.1.7]
- COCMIDRAFT_31696: hypothetical protein [K01049; EC 3.1.1.7]
- COCMIDRAFT_82351: hypothetical protein [K01049; EC 3.1.1.7]
- COCMIDRAFT_94619: hypothetical protein [K01049; EC 3.1.1.7]

This pathway is Neuroactive ligand signaling - Bipolaris oryzae.
KEGG pathway bor04082
Class: Environmental Information Processing > Signaling molecules and interaction

Neuroactive ligand signaling is a process where receptors and ligands on the cell membrane initiate intracellular signaling pathways. It plays a crucial role in the development of various brain disorders.
